Organism: Pisum sativum
Source: MapMan bin assignment (PLAZA 5.0)

Methylesterase (80):
Psat0s1175g0080, Psat0s1683g0120, Psat0s1684g0040, Psat0s1781g0040, Psat0s1781g0080, Psat0s1781g0120, Psat0s1781g0160, Psat0s1781g0240, Psat0s1781g0280, Psat0s2281g0120, Psat0s2373g0080, Psat0s2581g0040, Psat0s2997g0040, Psat0s3633g0080, Psat0s3740g0160, Psat0s3827g0040, Psat0s4179g0040, Psat0ss2518g0120, Psat0ss5408g0040, Psat1g047880, Psat1g070840, Psat1g137880, Psat1g138080, Psat1g139040, Psat1g139160,
Psat1g155960, Psat1g156440, Psat1g156480, Psat1g160920, Psat2g008200, Psat2g010000, Psat2g178160, Psat3g012480, Psat3g012560, Psat3g015000, Psat3g018120, Psat3g021520, Psat3g038800, Psat3g039760, Psat3g054840, Psat3g069840, Psat3g154280, Psat3g176760, Psat3g183360, Psat3g199480, Psat4g025680, Psat4g143440, Psat4g143520, Psat4g165240, Psat4g165280,
Psat4g165320, Psat4g183840, Psat4g194800, Psat4g194880, Psat5g056960, Psat5g077320, Psat5g154520, Psat5g200680, Psat5g226960, Psat5g227000, Psat5g227240, Psat5g303040, Psat5g307240, Psat6g004640, Psat6g050600, Psat6g151280, Psat6g151320, Psat6g159160, Psat6g159200, Psat6g159960, Psat7g009800, Psat7g010120, Psat7g010200, Psat7g010520, Psat7g011240,
Psat7g017440, Psat7g047640, Psat7g193600, Psat7g230520, Psat7g230600

MapMan bin: Cell wall organisation > pectin > homogalacturonan > modification and degradation
Identifier: 21.3.1.2
Parent bin: Cell wall organisation > pectin > homogalacturonan
Child terms with annotated genes: Cell wall organisation > pectin > homogalacturonan > modification and degradation > pectin methylesterase (80)
